# Nitrogen metabolism - Actinomyces lilanjuaniae
KEGG pathway alil00910
Organism: Actinomyces lilanjuaniae (Prokaryotes > Bacteria > Actinomycetota > Actinomyces)
Projected from a reference pathway through KEGG orthologs, so not all of it need apply to this organism.
Only part of this genome's gene assignments is listed here.
Class: Metabolism > Energy metabolism

The biological process of the nitrogen cycle is a complex interplay among different microorganisms catalyzing different reactions, where nitrogen is found in various oxidation states ranging from +5 in nitrate to -3 in ammonia. The core nitrogen cycle involves four reduction pathways and two oxidation pathways. Nitrogen fixation is the process of reducing atmospheric molecular nitrogen to ammonia, a biologically useful reduced form incorporated into amino acids and other vital compounds. The ability of fixing atmospheric nitrogen by the nitrogenase enzyme complex is present in restricted prokaryotes (diazotrophs). The other reduction pathways are assimilatory nitrate reduction and dissimilatory nitrate reduction both for conversion to ammonia, and denitrification. Denitrification is a respiration in which nitrate or nitrite is reduced as a terminal electron acceptor under low oxygen or anoxic conditions, producing gaseous nitrogen compounds (N2, NO and N2O) to the atmosphere. The two oxidation pathways are nitrification and anaerobic ammonium oxidation (anammox). Nitrification is the oxidation of ammonia (NH3) with oxygen into nitrite followed by the oxidation of nitrite into nitrate. The first step is performed by ammonia-oxidizing microorganisms (e.g., Nitrosomonas and Nitrosococcus) and the second step by nitrite-oxidizing microorganisms (e.g., Nitrobacter). Anammox is a biochemical process of oxidizing ammonium (NH4+) into dinitrogen gas (N2) using nitrite as an electron acceptor. It occurs in the anammoxosome, a membrane bound compartment inside the cytoplasm, of anammox bacteria (e.g., Planctomycetes).

Reactions:
Nitrate <=> Nitrite. Nitrite + Acceptor + H2O <=> Nitrate + Reduced acceptor (R00798, EC 1.7.99.-). Catalysed by nitrate reductase / nitrite oxidoreductase, beta subunit: narH (D5R93_03620); nitrate reductase gamma subunit: narI (D5R93_03610).
Nitrate => Nitrite. Nitrate + Hydroquinone <=> Nitrite + Quinone + H2O (R09497, EC 1.7.5.1). Catalysed by nitrate reductase / nitrite oxidoreductase, beta subunit: narH; nitrate reductase gamma subunit: narI.
Nitrite => Ammonia. Ammonia + 2 H2O + 6 Ferricytochrome c <=> Nitrite + 6 Ferrocytochrome c + 6 H+ (R05712, EC 1.7.2.2). Catalysed by cytochrome c nitrite reductase small subunit: nrfH (D5R93_12375).
Carbamoyl phosphate => Carbamate. ATP + Carbamate <=> ADP + Carbamoyl phosphate (R01395, EC 2.7.2.2). Catalysed by carbamate kinase: arcC (D5R93_06495).
Ammonia => L-Glutamine. ATP + L-Glutamate + Ammonia <=> ADP + Orthophosphate + L-Glutamine (R00253, EC 6.3.1.2). Catalysed by glutamine synthetase: D5R93_06005.
